Pathway: Phagosome - Lagopus muta (rock ptarmigan)
KEGG pathway lmut04145
Organism: Lagopus muta (rock ptarmigan) (Eukaryotes > Animals > Birds > Galliformes)
Projected from a reference pathway through KEGG orthologs, so not all of it need apply to this organism.
Class: Cellular Processes > Transport and catabolism

Phagocytosis is the process of taking in relatively large particles by a cell, and is a central mechanism in the tissue remodeling, inflammation, and defense against infectious agents. A phagosome is formed when the specific receptors on the phagocyte surface recognize ligands on the particle surface. After formation, nascent phagosomes progressively acquire digestive characteristics. This maturation of phagosomes involves regulated interaction with the other membrane organelles, including recycling endosomes, late endosomes and lysosomes. The fusion of phagosomes and lysosomes releases toxic products that kill most bacteria and degrade them into fragments. However, some bacteria have strategies to escape the bactericidal mechanisms associated with phagocytosis and survive within host phagocytes.

Interactions and regulation (reference wiring, genes placed by orthology):
* The complex of EEA1 + RAB5A/RAB5B/RAB5C binds PIK3C3.
* The complex of DYNC1H1 group (DYNC1H1, DYNC2H1, DYNC1I1, DYNC1I2, DYNC1LI1, DYNC1LI2, 125688220 [DYNC1I]) + RAB7A/RAB7B + RILP binds the complex of TUBA1B group (TUBA1B, 125684231 [TUBA], 125685354 [TUBA], 125685356 [TUBA], 125685982 [TUBA], 125685990 [TUBA], 125685992 [TUBA], 125685994 [TUBA], 125686001 [TUBA], 125687306 [TUBA], 125688044 [TUBA], 125691281 [TUBA], 125691282 [TUBA], 125691283 [TUBA], 125691285 [TUBA], 125692253 [TUBA], 125696133 [TUBA], 125696682 [TUBA], 125696683 [TUBA], 125697691 [TUBA], 125703037 [TUBA], 125703045 [TUBA]) + TUBB6 group (TUBB6, TUBB3, TUBB1, TUBB4B, 125689344 [TUBB], 125690320 [TUBB], 125690321 [TUBB]).
* TUBA1B group binds TUBB6 group.

Genes:
* PIK3C3 (125687152): phosphatidylinositol 3-kinase catalytic subunit type 3 isoform X1 [K00914; EC 2.7.1.137]
* PIKFYVE (125696758): 1-phosphatidylinositol 3-phosphate 5-kinase isoform X1 [K00921; EC 2.7.1.150]
* PIK3CA (125697457): phosphatidylinositol 4,5-bisphosphate 3-kinase catalytic subunit alpha isoform [K00922; EC 2.7.1.153]
* PIK3CB (125697863): phosphatidylinositol 4,5-bisphosphate 3-kinase catalytic subunit beta isoform isoform X1 [K00922; EC 2.7.1.153]
* PIK3CD (125703469): phosphatidylinositol 4,5-bisphosphate 3-kinase catalytic subunit delta isoform [K00922; EC 2.7.1.153]
* 125697440: intestinal-type alkaline phosphatase-like [K01077; EC 3.1.3.1]
* 125697441: intestinal-type alkaline phosphatase-like [K01077; EC 3.1.3.1]
* 125703220: LOW QUALITY PROTEIN: alkaline phosphatase, tissue-nonspecific isozyme-like [K01077; EC 3.1.3.1]
* ALPL (125703221): LOW QUALITY PROTEIN: alkaline phosphatase, tissue-nonspecific isozyme [K01077; EC 3.1.3.1]
* 125685051: LOW QUALITY PROTEIN: mast cell protease 1A-like [K01319; EC 3.4.21.20]
* CTSB (125689794): cathepsin B [K01363; EC 3.4.22.1]
* 125684891: procathepsin L-like isoform X1 [K01365; EC 3.4.22.15]
* CTSL (125687249): procathepsin L [K01365; EC 3.4.22.15]
* CTSS (125685833): cathepsin S [K01368; EC 3.4.22.27]
* CTSK (125685749): cathepsin K [K01371; EC 3.4.22.38]
* CTSD (125694951): cathepsin D [K01379; EC 3.4.23.5]
* MMP9 (125701179): matrix metalloproteinase-9 [K01403; EC 3.4.24.35]
* DNM3 (125693077): dynamin-3 isoform X1 [K01528; EC 3.6.5.5]
* DNM1 (125702442): dynamin-1 isoform X1 [K01528; EC 3.6.5.5]
* ATP6V1H (125691130): V-type H+-transporting ATPase subunit H [K02144]
* ATP6V1A (125684965): V-type proton ATPase catalytic subunit A [K02145; EC 7.1.2.2]
* 125685665: V-type proton ATPase catalytic subunit A-like isoform X1 [K02145; EC 7.1.2.2]
* ATP6V0D2 (125690410): V-type H+-transporting ATPase subunit d [K02146]
* ATP6V0D1 (125699202): V-type H+-transporting ATPase subunit d [K02146]
* ATP6V1B2 (125685264): V-type proton ATPase subunit B, brain isoform [K02147]
* 125687775: LOW QUALITY PROTEIN: V-type proton ATPase subunit B-like [K02147]
* ATP6V1C2 (125689881): V-type H+-transporting ATPase subunit C [K02148]
* ATP6V1C1 (125690570): V-type H+-transporting ATPase subunit C [K02148]
* ATP6V1D (125694387): V-type H+-transporting ATPase subunit D [K02149]
* ATP6V1E1 (125690311): V-type H+-transporting ATPase subunit E [K02150]
* ATP6V1G3 (125694204): V-type H+-transporting ATPase subunit G [K02152]
* ATP6V1G1 (125702710): V-type H+-transporting ATPase subunit G [K02152]
* 125693103: V-type H+-transporting ATPase subunit e [K02153]
* ATP6V0E1 (125700415): V-type H+-transporting ATPase subunit e [K02153]
* ATP6V0A1 (125684459): V-type proton ATPase 116 kDa subunit a 1 isoform X1 [K02154]
* TCIRG1 (125695305): V-type proton ATPase 116 kDa subunit a 3 [K02154]
* ATP6V0A2 (125701838): V-type proton ATPase 116 kDa subunit a 2 [K02154]
* ATP6V0A4 (125703229): V-type proton ATPase 116 kDa subunit a 4 isoform X1 [K02154]
* ATP6V0C (125700769): V-type H+-transporting ATPase 16kDa proteolipid subunit [K02155]
* PIK3R2 (125685084): phosphatidylinositol 3-kinase regulatory subunit beta [K02649]
* PIK3R1 (125686542): phosphatidylinositol 3-kinase regulatory subunit alpha isoform X1 [K02649]
* PIK3R3 (125694122): phosphatidylinositol 3-kinase regulatory subunit gamma isoform X1 [K02649]
* ATP6V0B (125693024): V-type H+-transporting ATPase 21kDa proteolipid subunit [K03661]
* 125690948: V-type H+-transporting ATPase S1 subunit [K03662]
* C3 (125687481): complement C3 [K03990]
* 125693162: LOW QUALITY PROTEIN: mannose-binding protein-like [K03991]
* CD14 (125700313): monocyte differentiation antigen CD14 [K04391]
* RAC1 (125700553): ras-related C3 botulinum toxin substrate 1 [K04392]
* DCTN1 (125691830): dynactin subunit 1 isoform X1 [K04648]
* COMP (125685127): cartilage oligomeric matrix protein [K04659]
* THBS4 (125687071): thrombospondin-4 isoform X1 [K04659]
* THBS2 (125689534): thrombospondin-2 [K04659]
* CFTR (125694041): cystic fibrosis transmembrane conductance regulator isoform X1 [K05031; EC 5.6.1.6]
* 125692112: toll-like receptor 1 [K05398]
* TAP1 (125686236): antigen peptide transporter 1 [K05653; EC 7.4.2.14]
* TAP2 (125686235): antigen peptide transporter 2 [K05654; EC 7.4.2.14]
* 125698094: actin, cytoplasmic type 5 [K05692]
* ACTB (125700634): actin, cytoplasmic 1 [K05692]
* ACTG1 (125702361): LOW QUALITY PROTEIN: actin, cytoplasmic 2 [K05692]
* ITGB1 (125696521): integrin beta-1 isoform X1 [K05719]
* SYK (125687000): tyrosine-protein kinase SYK isoform X1 [K05855; EC 2.7.10.2]
* CD36 (125697012): platelet glycoprotein 4 [K06259]
* ITGB2 (125696613): integrin beta-2 isoform X1 [K06464]
* ITGA2 (125686827): integrin alpha-2 [K06481]
* ITGAV (125697148): integrin alpha-V [K06487]
* ITGB3 (125684646): integrin beta-3 [K06493]
* CD63 (125685427): CD63 antigen [K06497]
* LAMP2 (125699678): lysosome-associated membrane glycoprotein 2 isoform X1 [K06528]
* LAMP1 (125700195): lysosome-associated membrane glycoprotein 1 [K06528]
* MRC2 (125684354): LOW QUALITY PROTEIN: C-type mannose receptor 2 [K06560]
* 125695674: macrophage mannose receptor 1-like isoform X1 [K06560]
* 125695676: macrophage mannose receptor 1-like isoform X1 [K06560]
* 125695678: macrophage mannose receptor 1-like [K06560]
* 125695679: macrophage mannose receptor 1-like isoform X1 [K06560]
* 125695682: macrophage mannose receptor 1-like [K06560]
* PLA2R1 (125697005): secretory phospholipase A2 receptor isoform X1 [K06560]
* ITGB5 (125696816): integrin beta-5 [K06588]
* 125685947: class I histocompatibility antigen, F10 alpha chain-like [K06751]
* 125686243: class I histocompatibility antigen, F10 alpha chain-like [K06751]
* 125686244: class I histocompatibility antigen, F10 alpha chain-like [K06751]
* 125685950: uncharacterized protein LOC125685950 isoform X1 [K06752]
* 125685951: class II histocompatibility antigen, B-L beta chain-like isoform X1 [K06752]
* 125686249: class II histocompatibility antigen, B-L beta chain-like [K06752]
* 125686250: class II histocompatibility antigen, B-L beta chain-like [K06752]
* 125686251: class II histocompatibility antigen, M alpha chain-like [K06752]
* 125686252: HLA class II histocompatibility antigen, DM beta chain-like isoform X1 [K06752]
* SEC61G (125695866): protein transport protein Sec61 subunit gamma isoform X1 [K07342]
* 125684231: tubulin alpha-8 chain [K07374]
* 125685354: tubulin alpha-1A chain [K07374]
* TUBA1B (125685355): tubulin alpha-1B chain [K07374]
* 125685356: LOW QUALITY PROTEIN: tubulin alpha-1C chain-like [K07374]
* 125685982: tubulin alpha-3 chain-like isoform X1 [K07374]
* 125685990: tubulin alpha-3 chain-like [K07374]
* 125685992: tubulin alpha-3 chain-like [K07374]
* 125685994: tubulin alpha-3 chain-like [K07374]
* 125686001: tubulin alpha-3 chain-like [K07374]
* 125687306: tubulin alpha-3 chain-like [K07374]
* 125688044: tubulin alpha-3 chain [K07374]
* 125691281: tubulin alpha-3 chain-like isoform X1 [K07374]
* 125691282: tubulin alpha-3 chain-like isoform X1 [K07374]
* 125691283: tubulin alpha-3 chain-like isoform X1 [K07374]
* 125691285: tubulin alpha-8 chain-like [K07374]
* 125692253: tubulin alpha-3 chain [K07374]
* 125696133: tubulin alpha-3 chain-like isoform X1 [K07374]
* 125696682: tubulin alpha-5 chain [K07374]
* 125696683: tubulin alpha-4A chain-like [K07374]
* 125697691: tubulin alpha-3 chain-like [K07374]
* 125703037: tubulin alpha-4 chain [K07374]
* 125703045: tubulin alpha-2 chain [K07374]
* 125689344: LOW QUALITY PROTEIN: tubulin beta chain-like [K07375]
* 125690320: tubulin beta-2 chain [K07375]
* 125690321: tubulin beta-1 chain [K07375]
* TUBB6 (125690611): tubulin beta-6 chain [K07375]
* TUBB3 (125699475): tubulin beta-3 chain [K07375]
* TUBB1 (125701031): tubulin beta-1 chain isoform X1 [K07375]
* TUBB4B (125702684): tubulin beta-4B chain [K07375]
* RAC2 (125696109): ras-related C3 botulinum toxin substrate 2 isoform X1 [K07860]
* RAB27A (125698491): ras-related protein Rab-27A [K07885]
* RAB5A (125695933): ras-related protein Rab-5A [K07887]
* RAB5B (125685546): ras-related protein Rab-5B [K07888]
* RAB5C (125684583): ras-related protein Rab-5C [K07889]
* RAB7A (125698617): ras-related protein Rab-7a [K07897; EC 3.6.5.2]
* RAB7B (125684184): ras-related protein Rab-7b isoform X1 [K07898]
* 125699383: cytochrome b-245 light chain [K08009]
* NCF2 (125693231): neutrophil cytosol factor 2 isoform X1 [K08010]
* NCF1 (125703078): neutrophil cytosol factor 1 isoform X1 [K08011]
* NCF4 (125700979): neutrophil cytosol factor 4 [K08012]
* CANX (125700196): calnexin isoform X1 [K08054]
* CALR3 (125684887): calreticulin [K08057]
* PIK3R4 (125696369): phosphoinositide 3-kinase regulatory subunit 4 [K08333; EC 2.7.11.1]
* BECN1 (125684712): beclin-1 isoform X1 [K08334]
* ATG12 (125687210): ubiquitin-like protein ATG12 [K08336]
* ATG7 (125698929): ubiquitin-like modifier-activating enzyme ATG7 isoform X1 [K08337]
* ATG5 (125688956): autophagy protein 5 isoform X1 [K08339]
* GABARAPL1 (125699273): gamma-aminobutyric acid receptor-associated protein-like 1 [K08341]
* GABARAPL2 (125699427): gamma-aminobutyric acid receptor-associated protein-like 2 [K08341]
* ATG4C (125693669): cysteine protease ATG4C isoform X1 [K08342; EC 3.4.22.-]
* ATG4B (125697722): cysteine protease ATG4B [K08342; EC 3.4.22.-]
* ATG4A (125699914): cysteine protease ATG4A [K08342; EC 3.4.22.-]
* ATG3 (125684626): ubiquitin-like-conjugating enzyme ATG3 [K08343]
* STX7 (125689178): syntaxin-7 [K08488]
* STX18 (125692063): syntaxin-18 isoform X1 [K08492]
* SNAP23 (125694507): synaptosomal-associated protein 23 [K08508]
* VAMP7 (125699797): vesicle-associated membrane protein 7 [K08515]
* SEC22B (125693841): vesicle-trafficking protein SEC22b [K08517]
* SEC61B (125690956): protein transport protein Sec61 subunit beta [K09481]
* COLEC12 (125690852): collectin-12 [K10062]
* COLEC11 (125689116): collectin-11 isoform X1 [K10066]
* 125693154: pulmonary surfactant-associated protein A-like [K10067]
* 125693156: pulmonary surfactant-associated protein A-like [K10067]
* M6PR (125687918): cation-dependent mannose-6-phosphate receptor [K10089]
* 125691799: toll-like receptor 2 type-1 [K10159]
* TLR2 (125691800): toll-like receptor 2 [K10159]
* TLR4 (125702708): toll-like receptor 4 [K10160]
* 125692111: toll-like receptor 1 [K10169]
* DYNC1H1 (125695571): cytoplasmic dynein 1 heavy chain 1 [K10413]
* DYNC2H1 (125689216): cytoplasmic dynein 2 heavy chain 1 isoform X1 [K10414]
* 125688220: cytoplasmic dynein 1 intermediate chain 2-like [K10415]
* DYNC1I1 (125696488): cytoplasmic dynein 1 intermediate chain 1 isoform X1 [K10415]
* DYNC1I2 (125696630): cytoplasmic dynein 1 intermediate chain 2 isoform X1 [K10415]
* DYNC1LI1 (125695754): cytoplasmic dynein 1 light intermediate chain 1 isoform X1 [K10416]
* DYNC1LI2 (125699133): cytoplasmic dynein 1 light intermediate chain 2 [K10416]
* DYNC2LI1 (125688612): cytoplasmic dynein 2 light intermediate chain 1 isoform X1 [K10417]
* 125701903: dynein light chain 1, cytoplasmic [K10418]
* 125701907: dynein light chain 2, cytoplasmic-like [K10418]
* 125701910: dynein light chain 1, cytoplasmic-like [K10418]
* 125701911: dynein light chain LC6, flagellar outer arm-like [K10418]
* DYNLL2 (125702969): dynein light chain 2, cytoplasmic [K10418]
* DYNLRB2 (125699480): dynein light chain roadblock-type 2 [K10419]
* 125701233: dynein light chain roadblock-type 1-like isoform X1 [K10419]
* 125701236: dynein light chain roadblock-type 1-like isoform X1 [K10419]
* 125701237: dynein light chain roadblock-type 1-like isoform X1 [K10419]
* DYNLT1 (125689712): dynein light chain Tctex-type 1 isoform X1 [K10420]
* DYNLT3 (125703945): dynein light chain Tctex-type 3 [K10420]
* DCTN3 (125687148): dynactin subunit 3 [K10425]
* DCTN4 (125700100): dynactin subunit 4 isoform X1 [K10426]
* DCTN5 (125700731): dynactin subunit 5 [K10427]
* DCTN6 (125691550): dynactin subunit 6 [K10428]
* MAP1LC3C (125689048): microtubule-associated proteins 1A/1B light chain 3C [K10435]
* MAP1LC3B (125699494): microtubule-associated proteins 1A/1B light chain 3B [K10435]
* MAP1LC3A (125701228): microtubule-associated proteins 1A/1B light chain 3A isoform X1 [K10435]
* 125703182: LOW QUALITY PROTEIN: myeloperoxidase-like [K10789; EC 1.11.2.2]
* 125703183: LOW QUALITY PROTEIN: myeloperoxidase-like [K10789; EC 1.11.2.2]
* SEC61A1 (125698803): protein transport protein Sec61 subunit alpha [K10956]
* SEC61A2 (125701252): protein transport protein Sec61 subunit alpha isoform X1 [K10956]
* ANPEP (125698291): aminopeptidase N [K11140; EC 3.4.11.2]
* HGS (125702253): hepatocyte growth factor-regulated tyrosine kinase substrate isoform X1 [K12182]
* EEA1 (125691351): early endosome antigen 1 isoform X1 [K12478]
* NOS1 (125701757): nitric oxide synthase, brain [K13240; EC 1.14.13.39]
* 125697742: vesicle-associated membrane protein 2-like [K13504]
* VAMP3 (125703415): vesicle-associated membrane protein 3 [K13505]
* STX12 (125703877): syntaxin-12 isoform X1 [K13813]
* RILP (125702890): rab-interacting lysosomal protein [K13883]
* MARCO (125696942): macrophage receptor MARCO isoform X1 [K13884]
* SCARB1 (125701823): scavenger receptor class B member 1 isoform X1 [K13885]
* LYZ (125696934): lysozyme C [K13915; EC 3.2.1.17]
* ALB (125692338): albumin [K16141]
* 125692350: alpha-fetoprotein-like [K16141]
* ACTR1A (125693234): alpha-centractin [K16575]
* 125695454: alpha-centractin-like [K16575]
* ACTR10 (125695037): actin-related protein 10 isoform X1 [K16576]
* THBS1 (125694377): thrombospondin-1 [K16857]
* ATG16L1 (125697577): autophagy-related protein 16-1 isoform X1 [K17890]
* RUBCN (125697407): run domain Beclin-1-interacting and cysteine-rich domain-containing protein isoform X1 [K19330]
* RABGEF1 (125702821): rab5 GDP/GTP exchange factor isoform X1 [K20131]
* OSBPL1A (125691426): oxysterol-binding protein-related protein 1 isoform X1 [K20174]
* OSBPL2 (125701437): oxysterol-binding protein-related protein 2 isoform X1 [K20174]
* VPS11 (125703598): vacuolar protein sorting-associated protein 11 homolog [K20179]
* VPS16 (125691832): vacuolar protein sorting-associated protein 16 homolog [K20180]
* VPS18 (125694915): vacuolar protein sorting-associated protein 18 homolog isoform X1 [K20181]
* VPS33A (125701759): vacuolar protein sorting-associated protein 33A [K20182]
* VPS39 (125694406): vam6/Vps39-like protein isoform X1 [K20183]
* VPS41 (125695762): vacuolar protein sorting-associated protein 41 homolog isoform X1 [K20184]
* MON1A (125698874): vacuolar fusion protein MON1 homolog A [K20195]
* UVRAG (125696179): UV radiation resistance-associated gene protein isoform X1 [K21249]
* CYBB (125692643): cytochrome b-245 heavy chain isoform X1 [K21421; EC 1.-.-.-]
* HVCN1 (125701735): voltage-gated hydrogen channel 1 [K22644]
* 125701218: bactericidal permeability-increasing protein [K25374]
* BPI (125701311): bactericidal permeability-increasing protein [K25374]
* 125700437: T-cell immunoglobulin and mucin domain-containing protein 4 [K26936]
* CCZ1 (125700757): vacuolar fusion protein CCZ1 homolog isoform X1 [K27045]
* GAPVD1 (125702434): GTPase-activating protein and VPS9 domain-containing protein 1 isoform X1 [K27566]
